Proline biosynthesis V (from arginine)

Organism: Arachis ipaensis
Source: Plant Reactome R-AIP-1119318; GO: L-proline biosynthetic process (GO:0055129)

Inferred computationally, by protein orthology, from the curated rice pathway; names of forms and residue numbers follow that pathway's proteins.

Parent pathway: Amino acid biosynthesis

Steps, following the curated links (steps without a link are placed after those that make their inputs):

(1) ornithine carbamoyltransferase
Reaction: L-Cit + Pi -> L-Orn + CAP
Takes place in: cytosol
Catalysed by: Araip.C1RZ2, ornithine carbamoyltransferase activity (EC 2.1.3.3)
Where:
  L-Cit = L-citrulline zwitterion
  L-Orn = L-ornithinium(1+)
  CAP = carbamoyl phosphate(2-)
Follows, from another pathway: Synthesis of L-Ornithine catalyzed by acetyltransferase (in Arginine biosynthesis); Synthesis of L-Ornithine catalyzed by deacetylase (in Arginine biosynthesis); arginase (in Citrulline biosynthesis)
Next: step 2
Leads on, in another pathway, to: ornithine aminotransferase (L-glutamate-5-semialdehyde to L-ornithine) (in Citrulline biosynthesis)

(2) ornithine aminotransferase
Reaction: L-Orn + 2OG -> L-Glu5S + L-Glu
Takes place in: cytosol
Catalysed by: Homologues of aminotransferase (LOC_OS03G44150), L-ornithine transaminase activity (EC 2.6.1.13)
Where:
  2OG = 2-oxoglutarate(2-)
  L-Glu5S = L-glutamic 5-semialdehyde zwitterion
  L-Glu = L-glutamate(1-)
  Homologues of aminotransferase (LOC_OS03G44150) = any of Araip.0WM4W, Araip.5M6U3
Follows, from another pathway: arginase (in Citrulline biosynthesis); glutamate-5-semialdehyde dehydrogenase (in Citrulline biosynthesis)
Next: step 1
Leads on, in another pathway, to: ornithine carbamoyltransferase (L-ornithine to L-citrulline) (in Citrulline biosynthesis)

(3) pyrroline-5-carboxylate reductase
Reaction: 1PYR-5COOH + NAD(P)H + H+ -> L-Pro + NAD(P)+
Takes place in: cytosol
Catalysed by: Araip.68NP6, pyrroline-5-carboxylate reductase activity (EC 1.5.1.2)
Where:
  1PYR-5COOH = (S)-1-pyrroline-5-carboxylate
  NAD(P)H = any of NADH, NADPH
  L-Pro = L-proline zwitterion
  NAD(P)+ = any of NAD+, NADP+

Participating genes (4): Araip.0WM4W, Araip.5M6U3, Araip.68NP6, Araip.C1RZ2